MapMan bin: Protein homeostasis > protein quality control > ER Quality Control (ERQC) machinery > BiP chaperone system > ERdj3B-BiP-SDF2 chaperone complex
Species: Eucalyptus grandis
Database: MapMan bin assignment (PLAZA 5.0)
Identifier: 19.1.1.2.1
Parent bin: Protein homeostasis > protein quality control > ER Quality Control (ERQC) machinery > BiP chaperone system
Child terms with annotated genes: Protein homeostasis > protein quality control > ER Quality Control (ERQC) machinery > BiP chaperone system > ERdj3B-BiP-SDF2 chaperone complex > chaperone component BiP (3); Protein homeostasis > protein quality control > ER Quality Control (ERQC) machinery > BiP chaperone system > ERdj3B-BiP-SDF2 chaperone complex > co-chaperone component ERdj3a (1); Protein homeostasis > protein quality control > ER Quality Control (ERQC) machinery > BiP chaperone system > ERdj3B-BiP-SDF2 chaperone complex > component SDF2 (1)

Protein homeostasis > protein quality control > ER Quality Control (ERQC) machinery > BiP chaperone system > ERdj3B-BiP-SDF2 chaperone complex > chaperone component BiP (3):
- LOC104423115 (heat shock 70 kDa protein 14)
- LOC104423119 (heat shock 70 kDa protein 14)
- LOC104448241 (heat shock 70 kDa protein 16)

Protein homeostasis > protein quality control > ER Quality Control (ERQC) machinery > BiP chaperone system > ERdj3B-BiP-SDF2 chaperone complex > co-chaperone component ERdj3a (1):
LOC104426807

Protein homeostasis > protein quality control > ER Quality Control (ERQC) machinery > BiP chaperone system > ERdj3B-BiP-SDF2 chaperone complex > component SDF2 (1):
LOC104437602
